Thiamine diphosphate biosynthesis in Cytospora leucostoma

Class: Cofactor biosynthesis. Proteins placed by automatic annotation (unreviewed entries).

Sub-pathway: thiamine diphosphate from thiamine
Step 1 of 1: thiamine diphosphokinase (EC 2.7.6.2). Genes: VPNG_02987 (A0A423XG12)
  thiamine + ATP = thiamine diphosphate + AMP + H(+) [RHEA:11576]

Sub-pathway: thiamine phosphate from 4-amino-2-methyl-5-diphosphomethylpyrimidine and 4-methyl-5-(2-phosphoethyl)-thiazole
Step 1 of 1: thiamine phosphate synthase (EC 2.5.1.3); hydroxyethylthiazole kinase (EC 2.7.1.50). Genes: VPNG_00925 (A0A423XLT0)
  4-methyl-5-(2-phosphooxyethyl)-thiazole + 4-amino-2-methyl-5-(diphosphooxymethyl)pyrimidine + H(+) = thiamine phosphate + diphosphate [RHEA:22328]
  2-[(2R,5Z)-2-carboxy-4-methylthiazol-5(2H)-ylidene]ethyl phosphate + 4-amino-2-methyl-5-(diphosphooxymethyl)pyrimidine + 2 H(+) = thiamine phosphate + CO2 + diphosphate [RHEA:47844]
  2-(2-carboxy-4-methylthiazol-5-yl)ethyl phosphate + 4-amino-2-methyl-5-(diphosphooxymethyl)pyrimidine + 2 H(+) = thiamine phosphate + CO2 + diphosphate [RHEA:47848]
  5-(2-hydroxyethyl)-4-methylthiazole + ATP = 4-methyl-5-(2-phosphooxyethyl)-thiazole + ADP + H(+) [RHEA:24212]
